Yersinia enterocolitica subsp. enterocolitica 8081

Carbohydrate-active enzymes of this genome, by CAZy family (locus or protein name [GenBank protein]).
Taxonomy ID: 393305
Lineage: cellular organisms; Bacteria; Pseudomonadati; Pseudomonadota; Gammaproteobacteria; Enterobacterales; Yersiniaceae; Yersinia; Yersinia enterocolitica; Yersinia enterocolitica subsp. enterocolitica
Glycoside Hydrolases (GH) in 45 proteins; GlycosylTransferases (GT) in 38 proteins; Polysaccharide Lyases (PL) in 7 proteins; Carbohydrate Esterases (CE) in 4 proteins; Auxiliary Activitys (AA) in 1 proteins; Carbohydrate-Binding Modules (CBM) in 8 proteins

GH1 (6): YE0969 [CAL11067.1]; YE1257 [CAL11349.1]; YE1292 [CAL11384.1]; YE1417 [CAL11507.1]; YE2103 (fragment) [CAL12175.1]; YE4099 [CAL14116.1]
GH2 (1): YE2592 [CAL12630.1]
GH3 (2): YE1705 [CAL11780.1]; YE3687 [CAL13714.1]
GH4 (2): YE3198 [CAL13230.1]; YE3961 [CAL13980.1]
GH5+CBM35 (1): YE4100 [CAL14117.1]
GH8 (1): YE4072A [CAL14089.1]
GH13 (3): YE1962 [CAL12041.1]; YE3773 [CAL13797.1]; YE4160 [CAL14176.1]
GH20 (1): YE2974 [CAL13013.1]
GH23 (4): YE0589 [CAL10704.1]; YE1031 [CAL11130.1]; YE1901 [CAL11985.1]; YE3445 [CAL13469.1]
GH23+CBM50+CBM50 (1): YE0918 [CAL11019.1]
GH24 (2): YE1840 [CAL11915.1]; YE2334 [CAL12388.1]
GH28 (1): YE0164 (PehX) [CAL10303.1]
GH31 (1): YE3359 [CAL13388.1]
GH32 (1): YE0551 [CAL10669.1]
GH73 (1): YE2552 [CAL12593.1]
GH77 (1): YE3992 [CAL14012.1]
GH102 (1): YE3306 [CAL13335.1]
GH103 (2): YE1242 [CAL11334.1]; YE2367 [CAL12420.1]
GH108 (1): endolysin (YE1815) [CAL11886.1]
GH171 (1): YE3685 [CAL13712.1]
GH186 (1): YE1605 (MdoG) [CAL11682.1]
GHnc (4): YE3411 (possible fragment) [CAL13435.1]; YE3557 [CAL13581.1]; YE3494A [CAL13514.1]; YE1639 (YceG) [CAL11713.1]
GT2 (10): YE0068 [CAL10210.1]; YE0903 [CAL11006.1]; YE1606 [CAL11683.1]; YE2191 [CAL12261.1]; YE2482 [CAL12525.1]; YE3078 [CAL13113.1]; YE3081 [CAL13116.1]; YE3083 [CAL13118.1]; YE3943 (possible fragment) [CAL13962.1]; YE4074 [CAL14091.1]
GT4 (2): YE3076 [CAL13111.1]; YE0543 (fragment) [CAL10660.1]
GT5 (1): YE4010 [CAL14028.1]
GT9 (4): YE0070 [CAL10212.1]; YE0071 [CAL10213.1]; YE0531 (fragment) [CAL10649.1]; YE3944 [CAL13963.1]
GT11 (1): YE3077 [CAL13112.1]
GT19 (1): YE3271 [CAL13301.1]
GT26 (1): YE0180 (probable fragment) [CAL10319.1]
GT28 (1): YE0672 [CAL10781.1]
GT30 (1): YE0069 [CAL10211.1]
GT35 (2): YE3991 [CAL14011.1]; YE4009 [CAL14027.1]
GT41 (1): YE3225 [CAL13257.1]
GT51 (4): YE0729 [CAL10833.1]; YE1067 [CAL11164.1]; YE3731 [CAL13757.1]; YE3979 [CAL14000.1]
GT56 (1): YE0178 [CAL10317.1]
GT60 (1): YE2701 [CAL12734.1]
GT83 (1): YE2188 [CAL12258.1]
GT84+GH189+GH94 (1): YE3196 [CAL13228.1]
GT119 (2): YE0671 (FtsW) [CAL10780.1]; YE3003 (RodA) [CAL13042.1]
GT120 (1): YE0179 (WecF) [CAL10318.1]
GT121 (2): YE0532 [CAL10650.1]; YE1727 [CAL11802.1]
PL2 (2): YE1886 [CAL11965.1]; pectate lyase (YE4069) [CAL14085.1]
PL17 (1): YE0458 [CAL10581.1]
PL22 (1): oligogalacturonate lyase (Ogl; YeOGL; YE1876) [CAL11955.1]
PL38 (3): YE2857 [CAL12892.1]; YE0464 [CAL10587.1]; YE0459 [CAL10582.1]
CE4+GH153 (1): YE2483 [CAL12526.1]
CE8 (1): pectin methylesterase (YeCE8;YE0549) [CAL10666.1]
CE9 (1): YE2980 [CAL13019.1]
CE11 (1): UDP-(3-O-((R)-3-hydroxymyristoyl))-N-acetylglucosamine deacetylase (LpxC;AsmB;YE0678) [CAL10787.1]
AA10+CBM5 (1): YE3576 [CAL13602.1]
CBM5+CBM5 (1): YE2830 [CAL12863.1]
CBM32 (1): YE4068 [CAL14084.1]
CBM34+GH13 (1): YE3177 [CAL13209.1]
CBM48+GH13 (2): YE4012 [CAL14030.1]; YE4013 [CAL14031.1]